Heme biosynthesis in Lysinibacter HNR

Genome GCF_029760935.1 (Actinomycetota); 10 of 14 orthologous groups present.

- GlnS, Glutamyl-tRNA synthetase (COG0008; EC 6.1.1.17): FrondiHNR_RS02820 (WP_279353730.1, 505 aa)
- HemA, Glutamyl-tRNA reductase (COG0373; EC 1.2.1.70): FrondiHNR_RS02640 (WP_279353696.1, 465 aa)
- HemL, Glutamate-1-semialdehyde aminotransferase (COG0001; EC 5.4.3.8): FrondiHNR_RS02560 (WP_279353680.1, 442 aa)
- HemB, Delta-aminolevulinic acid dehydratase (porphobilinogen synthase) (COG0113; EC 4.2.1.24): FrondiHNR_RS02565 (WP_279353681.1, 339 aa)
- HemC, Porphobilinogen deaminase (COG0181; EC 2.5.1.61): FrondiHNR_RS02615 (WP_279353691.1, 335 aa)
- HemD, Uroporphyrinogen-III synthase (COG1587; EC 4.2.1.75): FrondiHNR_RS01680 (WP_279353519.1, 257 aa), FrondiHNR_RS02610 (WP_279353690.1, 294 aa)
- HemE, Uroporphyrinogen-III decarboxylase (COG0407; EC 4.1.1.37): FrondiHNR_RS02635 (WP_279353695.1, 392 aa)
- HemN, Coproporphyrinogen III oxidase, SAM-dependent (COG0635; EC 1.3.98.3): FrondiHNR_RS07890 (WP_279352237.1, 410 aa)
- HemY, Protoporphyrinogen IX oxidase (COG1232; EC 1.3.3.4): FrondiHNR_RS01660 (WP_279353515.1, 469 aa), FrondiHNR_RS02630 (WP_279353694.1, 476 aa)
- HemH, Protoheme ferro-lyase (ferrochelatase) (COG0276; EC 4.99.1.1): FrondiHNR_RS02620 (WP_279353692.1, 358 aa)
Not found in this genome: HemF (COG0408), FldA (COG0716), HemJ (COG1981), CysG2 (COG1648)
